AGORA2 Aggregatibacter aphrophilus F0387: Arginine and proline metabolism
Organism: Aggregatibacter aphrophilus F0387
21 reactions and 29 genes.

1. 1-Pyrroline-4-hydroxy-2-carboxylate aminohydrolase (decyclizing) (1P4H2CBXLAH), EC 3.5.4.22
   1-Pyrroline-4-hydroxy-2-carboxylate + H2O + H+ <=> 2,5-Dioxopentanoate + Ammonium  (cytosol)
   Genes: HMPREF9335_RS07840

2. 5-deoxyadenosine nuclosidase (5DOAN)
   5-Deoxyadenosine + H2O => 5-deoxyribose + Adenine  (cytosol)

3. Carbamate kinase (CBMK)
   ATP + CO2 + Ammonium => ADP + Carbamoyl phosphate + 2 H+  (cytosol)
   Genes: WP_005701890.1 or HMPREF9335_RS03670

4. N-acetylornithine carbamoyltransferase (ACOCT), EC 2.1.3.9
   N(2)-acetyl-L-ornithine + Carbamoyl phosphate => N-Acetyl-L-citrulline + phosphate  (cytosol)
   Genes: WP_005702344.1 or WP_005700857.1 or HMPREF9335_RS01680

5. Creatinine iminohydrolase (CRTNIH)
   creatinine + H2O + H+ <=> N-Methylhydantoin + Ammonium  (cytosol)
   Genes: WP_005700947.1 or (WP_005700313.1 or HMPREF9335_RS09940)

6. L-Erythro-4-Hydroxyglutamate:2-Oxoglutarate Aminotransferase (EHGLAT), EC 2.6.1.1
   2-Oxoglutarate + erythro-4-hydroxy-L-glutamate(1-) => 4-hydroxy-2-oxoglutarate(2-) + L-glutamate  (cytosol)
   Genes: HMPREF9335_RS09250 or HMPREF9335_RS04585

7. 2-dehydro-3-deoxy-phosphogluconate aldolase (DDPGA), EC 4.1.2.14
   4-hydroxy-2-oxoglutarate(2-) <=> glyoxylate + Pyruvate  (cytosol)
   Genes: (HMPREF9335_RS04735 and HMPREF9335_RS04735) or HMPREF9335_RS04735

8. glutamate 5-kinase (GLU5K), EC 2.7.2.11
   ATP + L-glutamate => ADP + L-Glutamate 5-phosphate  (cytosol)
   Genes: 679198.3.942.peg

9. Glutamate-5-semialdehyde dehydrogenase, reversible (G5SDr), EC 1.2.1.41
   L-Glutamate 5-phosphate + H+ + NADPH <=> L-Glutamate 5-semialdehyde + NADP+ + phosphate  (cytosol)
   Genes: 679198.3.835.peg

10. gamma-glutamyl-gamma aminobutyric acid dehydrogenase (GGGABADr), EC 1.2.1.-
   gamma-glutamyl-gamma-butyraldehyde + H2O + NADP+ <=> gamma-glutamyl-gamma aminobutyric acid + 2 H+ + NADPH  (cytosol)
   Genes: WP_005702173.1 or HMPREF9335_RS09620 or HMPREF9335_RS02420 or WP_005700391.1

11. Gamma-glutamyl-gamma aminobutyric acid dehydrogenase, NAD (GGGABARr), EC 1.2.1.-
   gamma-glutamyl-gamma-butyraldehyde + H2O + NAD+ <=> gamma-glutamyl-gamma aminobutyric acid + 2 H+ + NADH  (cytosol)
   Genes: WP_005702173.1 or HMPREF9335_RS09620 or WP_005700391.1 or HMPREF9335_RS02420

12. S-Adenosyl-L-methionine:[myelin-basic-protein]-arginine N-omega methyltransferase (MBPAOMT)
   S-Adenosyl-L-methionine + [Myeline basic protein] L-arginine <=> S-Adenosyl-L-homocysteine + H+ + [Myeline basic protein] N(omega)-methyl-L-arginine  (cytosol)
   Genes: WP_005700366.1

13. methylthioadenosine nucleosidase (MTAN), EC 3.2.2.16
   5-Methylthioadenosine + H2O => 5-Methylthio-D-ribose + Adenine  (cytosol)
   Genes: HMPREF9335_RS07500 and HMPREF9335_RS07500

14. L-ProlineNADP+ 5-oxidoreductase (P5CRyr), EC 1.5.1.2
   NADP+ + L-proline <=> 1-Pyrroline-5-carboxylate + 2 H+ + NADPH  (cytosol)
   Genes: HMPREF9335_RS05230 or WP_005701511.1

15. L-ProlineNAD+ 5-Oxidoreductase (PRO1x), EC 1.5.1.2, 1.5.99.8
   NAD+ + L-proline => 1-Pyrroline-5-carboxylate + 2 H+ + NADH  (cytosol)
   Genes: WP_005701511.1 or HMPREF9335_RS05230

16. Putrescine:putrescine 4-aminobutyltransferase (ammonia-forming) (PTRCABT)
   2 Putrescine <=> Homospermidine + Ammonium  (cytosol)
   Genes: HMPREF9335_RS06505 or WP_005701200.1

17. Spermidine:putrescine 4-aminobutyltransferase (PSCNABT)
   Putrescine + Spermidine <=> trimethylenediaminium + Homospermidine  (cytosol)
   Genes: (HMPREF9335_RS06505 or WP_005701200.1) or WP_005701949.1

18. 4-Guanidinobutanoate amidinohydrolase (4GBTAH)
   4-Guanidinobutanoate + H2O <=> 4-Aminobutanoate + Urea  (cytosol)
   Genes: HMPREF9335_RS02870

19. L-Arginine:glycine amidinotransferase (ARGAMDTR)
   4-Aminobutanoate + L-arginine <=> 4-Guanidinobutanoate + Ornithine  (cytosol)
   Genes: WP_005702343.1 or HMPREF9335_RS01685

20. Glutathionylspermidine amidase (GSPMDA), EC 3.5.1.78
   Glutathionylspermidine + H2O => Reduced glutathione + Spermidine  (cytosol)
   Genes: HMPREF9335_RS01325

21. Glutathionylspermidine synthetase (GSPMDS), EC 6.3.1.8
   ATP + Reduced glutathione + Spermidine => ADP + Glutathionylspermidine + H+ + phosphate  (cytosol)
   Genes: HMPREF9335_RS01325